Regulon: Potri.003G150800 targets
Species: Populus trichocarpa
Database: PlantRegMap
Method: promoter motif matches that lie in conserved elements or pass the FunTFBS conservation filter

Targets with a functional binding site (FunTFBS) (309):
Potri.014G168100, Potri.019G097400, Potri.009G064200, Potri.005G137500, Potri.009G153300, Potri.003G083800, Potri.001G098600, Potri.010G204800, Potri.002G217800, Potri.017G033200, Potri.005G012400, Potri.014G120600, Potri.001G037600, Potri.004G132200, Potri.005G229400, Potri.002G224400, Potri.005G067100, Potri.002G041000, Potri.T118000, Potri.019G051900, Potri.016G117400, Potri.018G111400, Potri.T091500, Potri.016G011300, Potri.019G039900,
Potri.006G257500, Potri.002G024700, Potri.001G316700, Potri.002G100700, Potri.019G113600, Potri.019G041700, Potri.017G001100, Potri.010G064800, Potri.016G103300, Potri.015G061800, Potri.007G108100, Potri.010G072900, Potri.013G105100, Potri.013G108200, Potri.005G000400, Potri.019G104300, Potri.004G235900, Potri.005G007200, Potri.019G090300, Potri.014G066900, Potri.009G096600, Potri.013G056600, Potri.T139700, Potri.013G105600, Potri.014G115700,
Potri.T050600, Potri.007G001500, Potri.008G093700, Potri.001G125800, Potri.003G092800, Potri.T171000, Potri.003G053300, Potri.016G081300, Potri.017G117900, Potri.008G047900, Potri.005G121600, Potri.002G143600, Potri.006G110500, Potri.001G007300, Potri.016G072500, Potri.001G083900, Potri.004G141400, Potri.005G160900, Potri.010G118000, Potri.019G132800, Potri.002G029100, Potri.010G202600, Potri.006G055100, Potri.006G205600, Potri.008G031100,
Potri.015G016600, Potri.003G115900, Potri.016G100200, Potri.004G046400, Potri.019G015500, Potri.014G018800, Potri.012G130400, Potri.010G177600, Potri.002G170600, Potri.007G042300, Potri.T168800, Potri.005G136200, Potri.015G094000, Potri.013G031800, Potri.014G124800, Potri.012G044100, Potri.003G110100, Potri.005G235200, Potri.002G190600, Potri.003G157600, Potri.002G195500, Potri.015G119500, Potri.013G115500, Potri.004G199200, Potri.006G117700,
Potri.002G088200, Potri.006G192300, Potri.006G213800, Potri.001G129100, Potri.007G102000, Potri.019G072300, Potri.019G074600, Potri.004G113700, Potri.005G227700, Potri.003G097300, Potri.014G090700, Potri.012G084200, Potri.003G195300, Potri.010G167300, Potri.014G139000, Potri.018G101500, Potri.001G300900, Potri.001G444900, Potri.003G048900, Potri.T052700, Potri.016G042600, Potri.009G170100, Potri.018G030000, Potri.006G231300, Potri.010G176200,
Potri.001G233100, Potri.003G049000, Potri.007G001400, Potri.007G102800, Potri.004G179700, Potri.001G468400, Potri.002G182300, Potri.001G367900, Potri.008G014900, Potri.005G112800, Potri.012G071900, Potri.014G034600, Potri.T153400, Potri.011G145000, Potri.002G164900, Potri.015G132200, Potri.015G080800, Potri.002G222900, Potri.001G271200, Potri.T164900, Potri.001G212100, Potri.015G049500, Potri.015G069900, Potri.013G016100, Potri.001G006400,
Potri.016G099700, Potri.007G133400, Potri.003G203100, Potri.015G059800, Potri.010G214900, Potri.014G130600, Potri.007G018700, Potri.003G196200, Potri.013G098700, Potri.013G067000, Potri.015G070200, Potri.001G243400, Potri.006G231400, Potri.001G182600, Potri.008G056000, Potri.001G304000, Potri.006G145100, Potri.016G029100, Potri.013G146300, Potri.008G069100, Potri.011G109300, Potri.014G184700, Potri.014G099000, Potri.008G046700, Potri.003G085900,
Potri.019G029400, Potri.014G086500, Potri.018G078800, Potri.004G188700, Potri.011G157700, Potri.012G007400, Potri.010G029600, Potri.001G053300, Potri.018G102800, Potri.005G077000, Potri.014G129200, Potri.016G062900, Potri.004G153600, Potri.001G261900, Potri.007G079400, Potri.006G016400, Potri.009G019800, Potri.019G074700, Potri.T064100, Potri.001G186500, Potri.008G204300, Potri.014G124200, Potri.014G192300, Potri.001G053800, Potri.006G206300,
Potri.005G138100, Potri.012G044600, Potri.006G256300, Potri.T140000, Potri.010G180200, Potri.T003400, Potri.008G152800, Potri.002G226900, Potri.003G106300, Potri.004G217900, Potri.018G084000, Potri.004G222100, Potri.011G084400, Potri.016G123700, Potri.009G055500, Potri.005G141200, Potri.003G218200, Potri.019G089400, Potri.013G105000, Potri.005G022600, Potri.015G129300, Potri.012G092400, Potri.001G102400, Potri.006G110700, Potri.007G081400,
Potri.010G119400, Potri.011G166400, Potri.004G123900, Potri.002G023000, Potri.013G159200, Potri.008G159500, Potri.019G123600, Potri.007G017800, Potri.T029200, Potri.005G194200, Potri.001G325400, Potri.009G094200, Potri.001G287400, Potri.009G065300, Potri.004G077100, Potri.017G126100, Potri.012G088000, Potri.008G140800, Potri.006G257600, Potri.007G128200, Potri.001G016100, Potri.007G093300, Potri.004G158500, Potri.008G142200, Potri.013G015600,
Potri.005G222000, Potri.006G068700, Potri.005G218700, Potri.018G116400, Potri.006G067900, Potri.015G092000, Potri.001G288600, Potri.004G047600, Potri.T068400, Potri.006G078900, Potri.017G036600, Potri.001G002600, Potri.004G209700, Potri.015G141800, Potri.011G046100, Potri.012G015400, Potri.001G048300, Potri.008G165700, Potri.002G199600, Potri.005G000700, Potri.010G244700, Potri.007G027100, Potri.010G068800, Potri.006G258800, Potri.010G043900,
Potri.010G136100, Potri.001G258300, Potri.003G175700, Potri.013G045200, Potri.T004400, Potri.006G115700, Potri.005G058000, Potri.007G147000, Potri.001G051100, Potri.012G101200, Potri.018G047300, Potri.007G126500, Potri.012G038500, Potri.011G163400, Potri.007G105800, Potri.009G115200, Potri.005G222100, Potri.010G098800, Potri.004G018000, Potri.014G166400, Potri.005G126000, Potri.001G391100, Potri.005G221900, Potri.009G029600, Potri.014G111700,
Potri.T135400, Potri.009G034900, Potri.001G290800, Potri.005G059900, Potri.016G010700, Potri.004G084200, Potri.009G055600, Potri.002G129400, Potri.005G024400

Targets with a motif in a conserved element (422):
Potri.001G001300, Potri.001G013300, Potri.001G021400, Potri.001G022700, Potri.001G035800, Potri.001G044100, Potri.001G052400, Potri.001G052500, Potri.001G056600, Potri.001G096200, Potri.001G109200, Potri.001G115800, Potri.001G126000, Potri.001G132200, Potri.001G132900, Potri.001G133400, Potri.001G137700, Potri.001G142300, Potri.001G146100, Potri.001G156600, Potri.001G167800, Potri.001G181900, Potri.001G191500, Potri.001G202700, Potri.001G203300,
Potri.001G203500, Potri.001G203800, Potri.001G205400, Potri.001G208700, Potri.001G209800, Potri.001G229800, Potri.001G242700, Potri.001G243000, Potri.001G252600, Potri.001G257000, Potri.001G257800, Potri.001G258900, Potri.001G263400, Potri.001G276200, Potri.001G291200, Potri.001G312900, Potri.001G315000, Potri.001G316000, Potri.001G317300, Potri.001G333100, Potri.001G343100, Potri.001G370900, Potri.001G403400, Potri.001G407100, Potri.001G407300,
Potri.001G410200, Potri.002G013700, Potri.002G014400, Potri.002G015900, Potri.002G018600, Potri.002G030700, Potri.002G036500, Potri.002G039100, Potri.002G069200, Potri.002G081000, Potri.002G081300, Potri.002G084700, Potri.002G086100, Potri.002G104500, Potri.002G122600, Potri.002G128100, Potri.002G137600, Potri.002G138500, Potri.002G164200, Potri.002G173400, Potri.002G243300, Potri.002G254400, Potri.002G258600, Potri.003G003500, Potri.003G033100,
Potri.003G037000, Potri.003G040000, Potri.003G043400, Potri.003G090700, Potri.003G091900, Potri.003G100100, Potri.003G122700, Potri.003G144000, Potri.003G147900, Potri.003G158700, Potri.003G179100, Potri.003G214500, Potri.004G028100, Potri.004G044300, Potri.004G049400, Potri.004G051000, Potri.004G062900, Potri.004G072000, Potri.004G091200, Potri.004G091400, Potri.004G108200, Potri.004G128600, Potri.004G136400, Potri.004G143500, Potri.004G149400,
Potri.004G196800, Potri.004G209600, Potri.004G216200, Potri.004G218600, Potri.004G218800, Potri.005G003400, Potri.005G039500, Potri.005G049200, Potri.005G076900, Potri.005G086000, Potri.005G110300, Potri.005G132300, Potri.005G132500, Potri.005G132700, Potri.005G132800, Potri.005G132900, Potri.005G133100, Potri.005G135000, Potri.005G145500, Potri.005G160200, Potri.005G160500, Potri.005G165200, Potri.005G190100, Potri.005G208900, Potri.005G209000,
Potri.005G223200, Potri.005G226300, Potri.005G237100, Potri.005G254300, Potri.005G259700, Potri.005G259800, Potri.006G000500, Potri.006G005800, Potri.006G017700, Potri.006G035200, Potri.006G040700, Potri.006G042000, Potri.006G044800, Potri.006G050700, Potri.006G052500, Potri.006G053100, Potri.006G073900, Potri.006G083200, Potri.006G084500, Potri.006G090000, Potri.006G091500, Potri.006G091600, Potri.006G102700, Potri.006G104700, Potri.006G122400,
Potri.006G129800, Potri.006G130000, Potri.006G130400, Potri.006G132500, Potri.006G139800, Potri.006G160700, Potri.006G164600, Potri.006G188700, Potri.006G188900, Potri.006G189900, Potri.006G196500, Potri.006G196600, Potri.006G218200, Potri.006G242200, Potri.006G242900, Potri.006G243100, Potri.006G249000, Potri.006G249100, Potri.006G252400, Potri.006G253300, Potri.006G257900, Potri.006G271400, Potri.006G276700, Potri.006G277600, Potri.006G278400,
Potri.006G280200, Potri.007G006400, Potri.007G017500, Potri.007G035200, Potri.007G035900, Potri.007G039700, Potri.007G048900, Potri.007G052200, Potri.007G067800, Potri.007G068400, Potri.007G087700, Potri.007G093800, Potri.007G122000, Potri.007G122500, Potri.007G132900, Potri.008G002600, Potri.008G014800, Potri.008G015400, Potri.008G027800, Potri.008G040200, Potri.008G051900, Potri.008G065500, Potri.008G071300, Potri.008G082000, Potri.008G103300,
Potri.008G110100, Potri.008G116000, Potri.008G126700, Potri.008G127800, Potri.008G135700, Potri.008G139000, Potri.008G145600, Potri.008G152100, Potri.008G154200, Potri.008G154300, Potri.008G171800, Potri.008G175100, Potri.008G185200, Potri.008G189700, Potri.008G191600, Potri.008G207300, Potri.008G208700, Potri.008G210300, Potri.008G216600, Potri.008G217900, Potri.008G222000, Potri.008G223900, Potri.008G224400, Potri.008G224500, Potri.008G224600,
Potri.009G005700, Potri.009G005900, Potri.009G011800, Potri.009G017800, Potri.009G019900, Potri.009G020300, Potri.009G031000, Potri.009G039700, Potri.009G044100, Potri.009G051600, Potri.009G058200, Potri.009G062200, Potri.009G062500, Potri.009G076900, Potri.009G084700, Potri.009G093000, Potri.009G093400, Potri.009G116200, Potri.009G120100, Potri.009G131900, Potri.009G140300, Potri.009G149300, Potri.009G149400, Potri.009G161900, Potri.009G165500,
Potri.010G005600, Potri.010G006300, Potri.010G011800, Potri.010G041400, Potri.010G048600, Potri.010G051200, Potri.010G051300, Potri.010G054700, Potri.010G056500, Potri.010G057300, Potri.010G057500, Potri.010G059200, Potri.010G062400, Potri.010G066800, Potri.010G075000, Potri.010G086800, Potri.010G086900, Potri.010G087500, Potri.010G088300, Potri.010G117800, Potri.010G118100, Potri.010G121300, Potri.010G127700, Potri.010G158900, Potri.010G169100,
Potri.010G184600, Potri.010G189400, Potri.010G192000, Potri.010G197700, Potri.010G203300, Potri.010G211700, Potri.010G218900, Potri.010G228600, Potri.010G230700, Potri.010G246500, Potri.011G015600, Potri.011G032400, Potri.011G047500, Potri.011G053900, Potri.011G066600, Potri.011G069600, Potri.011G072000, Potri.011G078200, Potri.011G086800, Potri.011G113600, Potri.011G113800, Potri.011G167700, Potri.012G007600, Potri.012G021900, Potri.012G031600,
Potri.012G033800, Potri.012G037800, Potri.012G039300, Potri.012G041200, Potri.012G057100, Potri.012G072000, Potri.012G072600, Potri.012G073800, Potri.012G074400, Potri.012G092900, Potri.012G104400, Potri.012G110400, Potri.012G117200, Potri.012G125300, Potri.012G142100, Potri.013G023100, Potri.013G032000, Potri.013G035900, Potri.013G050600, Potri.013G070200, Potri.013G107300, Potri.013G107400, Potri.013G139300, Potri.013G139400, Potri.014G027200,
Potri.014G036400, Potri.014G054700, Potri.014G062000, Potri.014G066200, Potri.014G072700, Potri.014G085400, Potri.014G165600, Potri.014G181300, Potri.014G182600, Potri.014G185400, Potri.014G185700, Potri.014G186600, Potri.014G192900, Potri.015G002700, Potri.015G004000, Potri.015G008800, Potri.015G027100, Potri.015G027600, Potri.015G037200, Potri.015G037800, Potri.015G059600, Potri.015G087700, Potri.015G093400, Potri.015G095700, Potri.015G121500,
Potri.015G147200, Potri.016G002800, Potri.016G006400, Potri.016G117200, Potri.016G121600, Potri.016G133700, Potri.017G014500, Potri.017G014600, Potri.017G022800, Potri.017G037500, Potri.017G046100, Potri.017G046400, Potri.017G060500, Potri.017G078600, Potri.017G095000, Potri.017G095100, Potri.017G133300, Potri.017G154100, Potri.018G008000, Potri.018G025600, Potri.018G027000, Potri.018G028700, Potri.018G031100, Potri.018G032300, Potri.018G039700,
Potri.018G040200, Potri.018G042200, Potri.018G044200, Potri.018G044900, Potri.018G048700, Potri.018G053700, Potri.018G054400, Potri.018G066300, Potri.018G072200, Potri.018G073700, Potri.018G081300, Potri.018G085300, Potri.018G085400, Potri.018G085900, Potri.018G139300, Potri.018G139600, Potri.019G025700, Potri.019G028400, Potri.019G042300, Potri.019G058100, Potri.019G058400, Potri.019G080900, Potri.019G086800, Potri.019G098400, Potri.019G114000,
Potri.019G114200, Potri.T006600, Potri.T006700, Potri.T007000, Potri.T044400, Potri.T063000, Potri.T064700, Potri.T107800, Potri.T111300, Potri.T114500, Potri.T122400, Potri.T140800, Potri.T140900, Potri.T141000, Potri.T141200, Potri.T147300, Potri.T151400, Potri.T154800, Potri.T159800, Potri.T165700, Potri.T168100, Potri.T175600
